A KEGG organism pathway
Organism: Cynara cardunculus var. scolymus (artichoke) (Eukaryotes > Plants > Eudicots > Daisy family)
Derived from the reference map by orthology, which does not show that the pathway is active here.

[Reactions]
* Cinnamoyl-CoA => p-Coumaroyl-CoA. Cinnamoyl-CoA + [Reduced NADPH---hemoprotein reductase] + Oxygen <=> p-Coumaroyl-CoA + [Oxidized NADPH---hemoprotein reductase] + H2O (R08815, EC 1.14.14.91). Catalysed by trans-cinnamate 4-monooxygenase: LOC112506479 (112506479), LOC112517960 (112517960).
* p-Coumaroyl-CoA => 4-Coumaroylshikimate. p-Coumaroyl-CoA + Shikimate <=> CoA + 4-Coumaroylshikimate (R02416, EC 2.3.1.133). Catalysed by shikimate O-hydroxycinnamoyltransferase: 112510222, 112509295, LOC112501602 (112501602), 112504064, 112505863, 112505864, LOC112506624 (112506624), 112514859, LOC112516970 (112516970), 112517241, 112529806, 112514594.
* 4-Coumaroylshikimate => 5-O-Caffeoylshikimic acid. 4-Coumaroylshikimate + [Reduced NADPH---hemoprotein reductase] + Oxygen <=> 5-O-Caffeoylshikimic acid + [Oxidized NADPH---hemoprotein reductase] + H2O (R06582, EC 1.14.14.96). Catalysed by 5-O-(4-coumaroyl)-D-quinate 3'-monooxygenase: 112504027, 112512472.
* 5-O-Caffeoylshikimic acid => Caffeoyl-CoA. 5-O-Caffeoylshikimic acid + CoA <=> Caffeoyl-CoA + Shikimate (R07433, EC 2.3.1.133). Catalysed by shikimate O-hydroxycinnamoyltransferase: 112510222, 112509295, LOC112501602, 112504064, 112505863, 112505864, LOC112506624, 112514859, LOC112516970, 112517241, 112529806, 112514594.
* Caffeoyl-CoA => Feruloyl-CoA. S-Adenosyl-L-methionine + Caffeoyl-CoA <=> S-Adenosyl-L-homocysteine + Feruloyl-CoA (R01942, EC 2.1.1.104). Catalysed by caffeoyl-CoA O-methyltransferase: 112500202, 112500219, 112512135, 112516496, 112512166, 112510259.
* p-Coumaroyl-CoA => p-Coumaroyl quinic acid. p-Coumaroyl-CoA + Quinate <=> CoA + p-Coumaroyl quinic acid (R07432, EC 2.3.1.133). Catalysed by shikimate O-hydroxycinnamoyltransferase: 112510222, 112509295, LOC112501602, 112504064, 112505863, 112505864, LOC112506624, 112514859, LOC112516970, 112517241, 112529806, 112514594.
* p-Coumaroyl quinic acid => Chlorogenate. p-Coumaroyl quinic acid + [Reduced NADPH---hemoprotein reductase] + Oxygen <=> Chlorogenate + [Oxidized NADPH---hemoprotein reductase] + H2O (R04342, EC 1.14.14.96). Catalysed by 5-O-(4-coumaroyl)-D-quinate 3'-monooxygenase: 112504027, 112512472.
* Chlorogenate => Caffeoyl-CoA. Caffeoyl-CoA + Quinate <=> CoA + Chlorogenate (R01945, EC 2.3.1.133). Catalysed by shikimate O-hydroxycinnamoyltransferase: 112510222, 112509295, LOC112501602, 112504064, 112505863, 112505864, LOC112506624, 112514859, LOC112516970, 112517241, 112529806, 112514594.

The pathway described above: Stilbenoid, diarylheptanoid and gingerol biosynthesis - Cynara cardunculus var. scolymus (artichoke)
KEGG pathway ccav00945
Class: Metabolism > Biosynthesis of other secondary metabolites
